Organism: Mus musculus (translated from human by orthology)

Regulation collected from pathway and interaction resources:
Binding partners, no direction known: Ccdc85b [HPRD, SPIKE; PMID 16189514]; Tex11 [HPRD, SPIKE; PMID 16189514, 16713569]

Target: Cfap53
Identifier: Q9D439
Protein name: Cilia- and flagella-associated protein 53